Organism: Chryseobacterium pennae. Proteins placed by automatic annotation (unreviewed entries).

Other members. Genes: efp (DRF65_07910, A0A3D9CBK8)

Pathway: polypeptide chain elongation (protein biosynthesis) in Chryseobacterium pennae.
